One subsystem of AGORA2 Lachnospiraceae nov ERR2221369, a genome-scale metabolic model of Lachnospiraceae nov ERR2221369, version 2.01: 7 reactions and 16 genes.
Reactions are grouped by the subsystem they have in other AGORA2 strains.

- L-alanine + Water + Nicotinamide adenine dinucleotide <=> proton + Nicotinamide adenine dinucleotide - reduced + Ammonium + Pyruvate in the cytoplasm. Alanine dehydrogenase (EC 1.4.1.1), encoded by ERR2221369.contigs.RAST.CDS.2574. MetaNetX MNXR81648.
- L-alanine <=> D-alanine in the cytoplasm. Alanine Racemase (EC 5.1.1.1), encoded by ERR2221369.contigs.RAST.CDS.2930 or ERR2221369.contigs.RAST.CDS.2416 or ERR2221369.contigs.RAST.CDS.2961. Rhea 20252; KEGG R00401; MetaNetX MNXR95693.
- 2 D-alanine + ATP => ADP + D-Alanyl-D-alanine + proton + hydrogenphosphate in the cytoplasm. D-alanine--D-alanine ligase (EC 6.3.2.4), no gene assigned. MetaNetX MNXR614.
- L-asparagine + Water => L-aspartate + Ammonium in the cytoplasm. L-Asparagine Amidohydrolase / Cyanoamino Acid Metabolism / Nitrogen Metabolism Ec:3.5.1.1 Ec:3.5.1.38, encoded by ERR2221369.contigs.RAST.CDS.2955. MetaNetX MNXR81754.
- L-aspartate + ATP + L-citrulline => AMP + N(omega)-(L-Arginino)succinate + proton + Diphosphate in the cytoplasm. Argininosuccinate Synthase (EC 6.3.4.5), encoded by ERR2221369.contigs.RAST.CDS.1146. Rhea 10935; KEGG R01954; MetaNetX MNXR95949.
- N(omega)-(L-Arginino)succinate <=> L-arginine + Fumarate in the cytoplasm. Argininosuccinate Lyase (EC 4.3.2.1), encoded by ERR2221369.contigs.RAST.CDS.2464. Rhea 24023; KEGG R01086; MetaNetX MNXR95948.
- 2-Oxoglutarate + L-aspartate <=> L-glutamate + Oxaloacetate in the cytoplasm. Aspartate Transaminase (EC 2.6.1.1), encoded by ERR2221369.contigs.RAST.CDS.2295 or ERR2221369.contigs.RAST.CDS.1908 or ERR2221369.contigs.RAST.CDS.699 or ERR2221369.contigs.RAST.CDS.2929 or ERR2221369.contigs.RAST.CDS.284 or ERR2221369.contigs.RAST.CDS.1606 or ERR2221369.contigs.RAST.CDS.1901 or ERR2221369.contigs.RAST.CDS.1440 or ERR2221369.contigs.RAST.CDS.880. Rhea 21827; KEGG R00355; MetaNetX MNXR96079.

Genes: ERR2221369.contigs.RAST.CDS.2574, ERR2221369.contigs.RAST.CDS.2930, ERR2221369.contigs.RAST.CDS.2416, ERR2221369.contigs.RAST.CDS.2961, ERR2221369.contigs.RAST.CDS.2464, ERR2221369.contigs.RAST.CDS.1146, ERR2221369.contigs.RAST.CDS.2295, ERR2221369.contigs.RAST.CDS.1908, ERR2221369.contigs.RAST.CDS.699, ERR2221369.contigs.RAST.CDS.2929, ERR2221369.contigs.RAST.CDS.284, ERR2221369.contigs.RAST.CDS.1606, ERR2221369.contigs.RAST.CDS.1901, ERR2221369.contigs.RAST.CDS.1440, ERR2221369.contigs.RAST.CDS.880, ERR2221369.contigs.RAST.CDS.2955

Subsystem: Alanine and aspartate metabolism